Biosynthesis of DHA-derived SPMs

Organism: Schizosaccharomyces pombe
Source: Reactome R-SPO-9018677; GO: long-chain fatty acid biosynthetic process (GO:0042759)

Inferred computationally, by protein orthology, from the curated human pathway; names of forms and residue numbers follow that pathway's proteins.

PMID: 25359497, 19050288, 28694914, 21766791, 12391014

Parent pathway: Biosynthesis of specialized proresolving mediators (SPMs)
Child pathways:
- Biosynthesis of protectins
- Biosynthesis of aspirin-triggered D-series resolvins
- Biosynthesis of D-series resolvins

Genes (sub-pathways included) (1): lap2